EMBL GEMs Leucobacter salsicius M1 8: Redox Metabolism
Organism: Leucobacter salsicius M1 8
6 reactions and 7 genes.
The model file names no subsystems; reactions are grouped by the subsystem or pathway that their identifiers have in BiGG, VMH, KEGG or MetaCyc, so a group may be only a fragment of its pathway.

reaction | equation | compartment | EC | gene rule | PMID
ALDD1: Aldehyde dehydrogenase  formaldehyde  NAD | Formaldehyde + H2O + NAD+ => Formate + 2 H+ + NADH | cytosol | 1.2.1.46 | WP_017791750.1 | -
BMNMSHS | Mycothiol (reduced) + Bimane => 2 H+ + Bimane conjugated mycothiol (mtb) | cytosol | - | - | -
CIGAMS: Cys-1D-myo-inositol 2-deoxy-D-glucopyranoside synthase | ATP + L-Cysteine + 1D-myo-inositol 2-deoxy-D-glucopyranoside => AMP + 2 H+ + Diphosphate + Cys-1D-myo-inositol 2-deoxy-D-glucopyranoside | cytosol | - | WP_017794307.1 | -
CYTBD2 | 2 H+ [cytosol] + Menaquinol 8 [cytosol] + 0.5 O2 [cytosol] => H2O [cytosol] + Menaquinone 8 [cytosol] + 2 H+ [extracellular space] | several | - | WP_017793968.1 and WP_017793969.1 and WP_017793970.1 and WP_026139644.1 | -
MYCTR | NADP+ + 2 Mycothiol (reduced) <=> H+ + NADPH + Mycothiol (oxidized - dimer) | cytosol | - | WP_083879124.1 | -
MYCTR2 | Oxidized glutathione + 2 Mycothiol (reduced) <=> 2 Reduced glutathione + Mycothiol (oxidized - dimer) | cytosol | - | WP_083879124.1 | -

Genes: WP_017791750.1, WP_017794307.1, WP_017793968.1, WP_017793969.1, WP_017793970.1, WP_026139644.1, WP_083879124.1